# RNA processing > organelle machinery > RNA modification > rRNA methylation

Organism: Capsicum annuum
Source: MapMan bin assignment (PLAZA 5.0)

RNA processing > organelle machinery > RNA modification > rRNA methylation > rRNA methyltransferase (CMAL) (1):
- CAN.G476.10

Identifier: 16.11.3.2
Parent bin: RNA processing > organelle machinery > RNA modification
Child terms with annotated genes: RNA processing > organelle machinery > RNA modification > rRNA methylation > rRNA methyltransferase (CMAL) (1)
